Protein homeostasis > ubiquitin-proteasome system > membrane-associated protein degradation > CDC48-NPL4-UFD1 chaperone complex > platform ATPase component CDC48
Trifolium pratense, MapMan bin assignment (PLAZA 5.0)

Identifier: 19.2.4.1.1
Parent bin: Protein homeostasis > ubiquitin-proteasome system > membrane-associated protein degradation > CDC48-NPL4-UFD1 chaperone complex

Genes assigned to this bin (9):
TPR.G11534 TPR.G12135 TPR.G12136 TPR.G20216 TPR.G2071 TPR.G22677 TPR.G23603 TPR.G25422 TPR.G9362
